MapMan bin: Protein biosynthesis > organelle machinery > plastidial ribosome > large ribosomal subunit proteome > component psRPL35
Species: Allium sativum
Database: MapMan bin assignment (PLAZA 5.0)
Identifier: 17.7.2.1.30
Parent bin: Protein biosynthesis > organelle machinery > plastidial ribosome > large ribosomal subunit proteome

Genes assigned to this bin (1):
- Asa0G01577
